# Virion - Human immunodeficiency virus - Falco cherrug (Saker falcon)
KEGG pathway fch03260
Organism: Falco cherrug (Saker falcon) (Eukaryotes > Animals > Birds > Falconiformes)
The steps and any description are KEGG's general ones. This genome's genes are matched to them by orthology.
Class: Genetic Information Processing > Information processing in viruses

Genes
- 102056138: T-cell surface glycoprotein CD4 [K06454]
- 102058232: C-C chemokine receptor type 2 [K04180]
- 102058061: C-C chemokine receptor type 5-like [K04180]
- 102053209: C-C chemokine receptor type 5-like [K04180]
- CXCR4 (102055350): C-X-C chemokine receptor type 4 [K04189]
- 102045844: hepatic lectin-like isoform X1 [K06563]
